[NiFe] hydrogenase maturation in Methanococcus voltae A3

Class: Protein modification. Proteins placed by automatic annotation (unreviewed entries).

Member. Genes: Mvol_1227 (D7DUS4)
  C-terminal L-cysteinyl-[HypE protein] + carbamoyl phosphate + ATP + H2O = C-terminal S-carboxamide-L-cysteinyl-[HypE protein] + AMP + phosphate + diphosphate + H(+) [RHEA:55636]
